A KEGG organism pathway
Organism: Cellulophaga lytica HI1 (Prokaryotes > Bacteria > Bacteroidota > Cellulophaga)
Derived from the reference map by orthology, which does not show that the pathway is active here.

Reaction sequence 1
1) Acetyl-CoA + Oxaloacetate <=> Citrate. Citrate + CoA <=> Acetyl-CoA + H2O + Oxaloacetate (R00351, EC 2.3.3.1). Catalysed by citrate synthase: gltA (IX49_10815).
2) Citrate <=> Isocitrate. Citrate <=> cis-Aconitate + H2O (R01325, EC 4.2.1.3). Catalysed by aconitate hydratase: IX49_02040. Then: Isocitrate <=> cis-Aconitate + H2O (R01900, EC 4.2.1.3). Catalysed by aconitate hydratase: IX49_02040. Alternatively: Citrate <=> Isocitrate (R01324, EC 4.2.1.3). Catalysed by aconitate hydratase: IX49_02040.
3) Isocitrate => 2-Oxoglutarate. Isocitrate + NADP+ <=> Oxalosuccinate + NADPH + H+ (R01899, EC 1.1.1.42). Catalysed by isocitrate dehydrogenase: IX49_16780. Then: Oxalosuccinate <=> 2-Oxoglutarate + CO2 (R00268, EC 1.1.1.42). Catalysed by isocitrate dehydrogenase: IX49_16780. Alternatively: Isocitrate + NADP+ <=> 2-Oxoglutarate + CO2 + NADPH + H+ (R00267, EC 1.1.1.42). Catalysed by isocitrate dehydrogenase: IX49_16780.
4) 2-Oxoglutarate + Enzyme N6-(lipoyl)lysine => [Dihydrolipoyllysine-residue succinyltransferase] S-succinyldihydrolipoyllysine. 2-Oxoglutarate + Thiamin diphosphate <=> 3-Carboxy-1-hydroxypropyl-ThPP + CO2 (R00621, EC 1.2.4.2). Catalysed by 2-oxoglutarate dehydrogenase E1 component: IX49_08985. Then: 3-Carboxy-1-hydroxypropyl-ThPP + Enzyme N6-(lipoyl)lysine <=> [Dihydrolipoyllysine-residue succinyltransferase] S-succinyldihydrolipoyllysine + Thiamin diphosphate (R03316, EC 1.2.4.2). Catalysed by 2-oxoglutarate dehydrogenase E1 component: IX49_08985. Alternatively: 2-Oxoglutarate + Enzyme N6-(lipoyl)lysine <=> [Dihydrolipoyllysine-residue succinyltransferase] S-succinyldihydrolipoyllysine + CO2 (R01700, EC 1.2.4.2). Catalysed by 2-oxoglutarate dehydrogenase E1 component: IX49_08985.
5) [Dihydrolipoyllysine-residue succinyltransferase] S-succinyldihydrolipoyllysine <=> Succinyl-CoA + Enzyme N6-(dihydrolipoyl)lysine. Succinyl-CoA + Enzyme N6-(dihydrolipoyl)lysine <=> CoA + [Dihydrolipoyllysine-residue succinyltransferase] S-succinyldihydrolipoyllysine (R02570, EC 2.3.1.61). Catalysed by 2-oxoglutarate dehydrogenase E2 component (dihydrolipoamide succinyltransferase): IX49_08990, IX49_02145.
6) Enzyme N6-(dihydrolipoyl)lysine <=> Enzyme N6-(lipoyl)lysine. Enzyme N6-(dihydrolipoyl)lysine + NAD+ <=> Enzyme N6-(lipoyl)lysine + NADH + H+ (R07618, EC 1.8.1.4). Catalysed by dihydrolipoyl dehydrogenase: IX49_15245, IX49_00635.
7) Succinyl-CoA <=> Succinate. ATP + Succinate + CoA <=> ADP + Orthophosphate + Succinyl-CoA (R00405, EC 6.2.1.5). Catalysed by succinyl-CoA synthetase alpha subunit: IX49_14940; succinyl-CoA synthetase beta subunit: sucC (IX49_00180).
8) Succinate <=> Fumarate. Quinone + Succinate <=> Hydroquinone + Fumarate (R02164, EC 1.3.5.1). Catalysed by succinate dehydrogenase flavoprotein subunit: sdhA (IX49_06945); succinate dehydrogenase iron-sulfur subunit: IX49_06950; succinate dehydrogenase cytochrome b subunit: IX49_06940.
9) Fumarate <=> (S)-Malate. (S)-Malate <=> Fumarate + H2O (R01082, EC 4.2.1.2). Catalysed by fumarate hydratase, class II: fumC (IX49_13635).
10) (S)-Malate => Oxaloacetate. (S)-Malate + NAD+ <=> Oxaloacetate + NADH + H+ (R00342, EC 1.1.1.37). Catalysed by malate dehydrogenase: IX49_11450. Alternatively: (S)-Malate + Quinone <=> Oxaloacetate + Hydroquinone (R00361, EC 1.1.5.4). Catalysed by malate dehydrogenase (quinone): IX49_05370.

Reaction sequence 2
1) Pyruvate + Thiamin diphosphate => 2-(alpha-Hydroxyethyl)thiamine diphosphate. Pyruvate + Thiamin diphosphate <=> 2-(alpha-Hydroxyethyl)thiamine diphosphate + CO2 (R00014, EC 1.2.4.1). Catalysed by pyruvate dehydrogenase E1 component subunit alpha: IX49_10285; pyruvate dehydrogenase E1 component subunit beta: IX49_09690.
2) 2-(alpha-Hydroxyethyl)thiamine diphosphate + Enzyme N6-(lipoyl)lysine <=> [Dihydrolipoyllysine-residue acetyltransferase] S-acetyldihydrolipoyllysine + Thiamin diphosphate (R03270, EC 1.2.4.1). Catalysed by pyruvate dehydrogenase E1 component subunit alpha: IX49_10285; pyruvate dehydrogenase E1 component subunit beta: IX49_09690.
3) [Dihydrolipoyllysine-residue acetyltransferase] S-acetyldihydrolipoyllysine <=> Acetyl-CoA + Enzyme N6-(dihydrolipoyl)lysine. Acetyl-CoA + Enzyme N6-(dihydrolipoyl)lysine <=> CoA + [Dihydrolipoyllysine-residue acetyltransferase] S-acetyldihydrolipoyllysine (R02569, EC 2.3.1.12). Catalysed by pyruvate dehydrogenase E2 component (dihydrolipoyllysine-residue acetyltransferase): IX49_10290.
Alternative to steps 1-3: Pyruvate => Acetyl-CoA. Pyruvate + CoA + NAD+ <=> Acetyl-CoA + CO2 + NADH + H+ (R00209, EC 1.2.1.104). Catalysed by pyruvate dehydrogenase E1 component subunit alpha: IX49_10285; pyruvate dehydrogenase E1 component subunit beta: IX49_09690; dihydrolipoyl dehydrogenase: IX49_15245, IX49_00635; pyruvate dehydrogenase E2 component (dihydrolipoyllysine-residue acetyltransferase): IX49_10290.
4) Enzyme N6-(dihydrolipoyl)lysine <=> Enzyme N6-(lipoyl)lysine. Reaction R07618 (IX49_15245, IX49_00635), as in step 6 of reaction sequence 1.

Further reactions
Oxaloacetate => Phosphoenolpyruvate. ATP + Oxaloacetate <=> ADP + Phosphoenolpyruvate + CO2 (R00341, EC 4.1.1.49). Catalysed by phosphoenolpyruvate carboxykinase (ATP): IX49_04360.
Pyruvate => Oxaloacetate. ATP + Pyruvate + HCO3- <=> ADP + Orthophosphate + Oxaloacetate (R00344, EC 6.4.1.1). Catalysed by pyruvate carboxylase: IX49_02530.

Name of this pathway: Citrate cycle (TCA cycle) - Cellulophaga lytica HI1
KEGG pathway clh00020
Class: Metabolism > Carbohydrate metabolism

Modules complete in this genome
Citrate cycle, first carbon oxidation, oxaloacetate => 2-oxoglutarate (M00010)
Citrate cycle, second carbon oxidation, 2-oxoglutarate => oxaloacetate (M00011)
Gluconeogenesis, oxaloacetate => fructose-6P (M00003)
Citrate cycle (TCA cycle, Krebs cycle) (M00009)
Pyruvate oxidation, pyruvate => acetyl-CoA (M00307)
